A KEGG organism pathway
Organism: Peribacillus muralis (Prokaryotes > Bacteria > Bacilli > Peribacillus)
Projected from a reference pathway through KEGG orthologs, so not all of it need apply to this organism.

Interactions and regulation (reference wiring, genes placed by orthology):
* Key: -> activation, -| inhibition, => induced expression, =| repressed expression, --- binding, -+- dissociation, ..> indirect effect, -/- lost interaction, ... state change.
* ABE28_008065 [cheA]/ABE28_001625 [cheA]/ABE28_001250 [cheA] -> ABE28_008015 [cheY]/ABE28_010030 [cheY]; ABE28_008060 [cheB]; ABE28_007015 [cheV] (phosphorylation)
* ABE28_008060 [cheB] -> ABE28_017865 [mcp] group (ABE28_017865 [mcp], ABE28_022900 [mcp], ABE28_000965 [mcp], ABE28_010210 [mcp], ABE28_018665 [mcp], ABE28_002475 [mcp], ABE28_002815 [mcp], ABE28_020685 [mcp], ABE28_017815 [mcp]) (demethylation, inhibition)
* ABE28_017865 [mcp] group -> the complex of ABE28_008070 [cheW] + ABE28_008065 [cheA]/ABE28_001625 [cheA]/ABE28_001250 [cheA]
* ABE28_008015 [cheY]/ABE28_010030 [cheY] ..> the complex of ABE28_008010 [fliN] + ABE28_008005 [fliM] + ABE28_007950 [fliG]
* ABE28_008015 [cheY]/ABE28_010030 [cheY] -+- ABE28_008075 [cheC]
* ABE28_008075 [cheC] --- ABE28_008080 [cheD]
* ABE28_008080 [cheD] -> ABE28_017865 [mcp] group
* the complex of ABE28_008010 [fliN] + ABE28_008005 [fliM] + ABE28_007950 [fliG] ..> the complex of ABE28_002675 [motA] + ABE28_002680 [motB]
* ABE28_014260 [cheR]/ABE28_001255 [cheR] -> ABE28_017865 [mcp] group (methylation, inhibition)
* ABE28_013935 [cheX] -| ABE28_008015 [cheY]/ABE28_010030 [cheY] (dephosphorylation)
* ABE28_008010 [fliN] -| ABE28_008015 [cheY]/ABE28_010030 [cheY] (dephosphorylation)
* D-Ribose -> ABE28_023530 [rbsB]

Genes:
* ABE28_017865: hypothetical protein [K03406]
* ABE28_022900: chemotaxis protein [K03406]
* ABE28_000965: chemotaxis protein [K03406]
* ABE28_010210: hypothetical protein [K03406]
* ABE28_018665: chemotaxis protein [K03406]
* ABE28_002475: hypothetical protein [K03406]
* ABE28_002815: hypothetical protein [K03406]
* ABE28_020685: hypothetical protein [K03406]
* ABE28_017815: hypothetical protein [K03406]
* ABE28_023530: D-ribose ABC transporter substrate-binding protein [K10439]
* ABE28_008065: chemotaxis protein CheA [K03407; EC 2.7.13.3]
* ABE28_001625: hybrid sensor histidine kinase/response regulator [K03407; EC 2.7.13.3]
* ABE28_001250: hybrid sensor histidine kinase/response regulator [K03407; EC 2.7.13.3]
* ABE28_008070: chemotaxis protein CheW [K03408]
* ABE28_008015: two-component system response regulator [K03413]
* ABE28_010030: two-component system response regulator [K03413]
* ABE28_008075: CheY-P-specific phosphatase CheC [K03410]
* ABE28_013935: chemotaxis protein CheX [K03409]
* ABE28_008060: chemotaxis response regulator protein-glutamate methylesterase [K03412; EC 3.1.1.61, 3.5.1.44]
* ABE28_007015: chemotaxis protein CheV [K03415]
* ABE28_008080: chemotaxis protein CheD [K03411; EC 3.5.1.44]
* ABE28_014260: chemotaxis protein CheR [K00575; EC 2.1.1.80]
* ABE28_001255: chemotaxis protein CheR [K00575; EC 2.1.1.80]
* ABE28_007950: flagellar motor switch protein FliG [K02410]
* ABE28_008005: flagellar motor switch protein FliM [K02416]
* ABE28_008010: flagellar motor switch phosphatase FliY [K02417]
* ABE28_002675: flagellar motor protein MotA [K02556]
* ABE28_002680: flagellar motor protein MotB [K02557]

The pathway described above: Bacterial chemotaxis - Peribacillus muralis
KEGG pathway bmur02030
Class: Cellular Processes > Cell motility

Chemotaxis is the process by which cells sense chemical gradients in their environment and then move towards more favorable conditions. In chemotaxis, events at the receptors control autophosphorylation of the CheA histidine kinase, and the phosphohistidine is the substrate for the response regulator CheY, which catalyzes the transfer of the phosphoryl group to a conserved aspartate. The resulting CheY-P can interact with the switch mechanism in the motor. This interaction causes a change in behavior, such as in direction or speed of rotation of flagella.
